A KEGG organism pathway
Organism: Enterococcus rotai (Prokaryotes > Bacteria > Bacilli > Enterococcus)
Genes are placed on KEGG's reference pathway by orthology. The organism may not use every step.
Only part of this genome's gene assignments is listed here.

## Genes
dnaE (ATZ35_14270): DNA polymerase III subunit alpha [K02337; EC 2.7.7.7]
ATZ35_06230: Holliday junction ATP-dependent DNA helicase RuvA [K03550]
recU (ATZ35_12235): recombination protein U [K03700]

This pathway is Homologous recombination - Enterococcus rotai.
KEGG pathway erx03440
Class: Genetic Information Processing > Replication and repair
